L-isoleucine biosynthesis in Glaesserella australis

Class: Amino-acid biosynthesis. Proteins placed by automatic annotation (unreviewed entries).

Sub-pathway: 2-oxobutanoate from L-threonine
Step 1 of 1: threonine ammonia-lyase (EC 4.3.1.19). Genes: ilvA (C5N92_09830, A0A328BXK9)
  L-threonine = 2-oxobutanoate + NH4(+) [RHEA:22108]

Sub-pathway: L-isoleucine from 2-oxobutanoate
Step 1 of 4: acetolactate synthase (EC 2.2.1.6). Genes: C5N92_09405 (A0A328BZ27), C5N92_04500 (A0A328BZM6), C5N92_04495 (A0A328C1W7)
  2 pyruvate + H(+) = (2S)-2-acetolactate + CO2 [RHEA:25249]
Step 2 of 4: ketol-acid reductoisomerase (NADP(+)) (EC 1.1.1.86); ketol-acid reductoisomerase [NAD(P)(+)] (EC 1.1.1.383). Genes: ilvC (C5N92_05535, A0A328C1J9)
  (2R)-2,3-dihydroxy-3-methylbutanoate + NADP(+) = (2S)-2-acetolactate + NADPH + H(+) [RHEA:22068]
  (2R,3R)-2,3-dihydroxy-3-methylpentanoate + NADP(+) = (S)-2-ethyl-2-hydroxy-3-oxobutanoate + NADPH + H(+) [RHEA:13493]
Step 3 of 4: dihydroxy-acid dehydratase (EC 4.2.1.9). Genes: ilvD (C5N92_09380, A0A328BWR6)
  (2R)-2,3-dihydroxy-3-methylbutanoate = 3-methyl-2-oxobutanoate + H2O [RHEA:24809]
  (2R,3R)-2,3-dihydroxy-3-methylpentanoate = (S)-3-methyl-2-oxopentanoate + H2O [RHEA:27694]
Step 4 of 4: branched-chain-amino-acid transaminase (EC 2.6.1.42). Genes: C5N92_08825 (A0A328BXD0)
  L-isoleucine + 2-oxoglutarate = (S)-3-methyl-2-oxopentanoate + L-glutamate [RHEA:24801]
  L-leucine + 2-oxoglutarate = 4-methyl-2-oxopentanoate + L-glutamate [RHEA:18321]
  L-valine + 2-oxoglutarate = 3-methyl-2-oxobutanoate + L-glutamate [RHEA:24813]
